Organism: Mus musculus

## Reactions catalysed
Testosterone + NAD <=> Androstenedione + NADH + Hydrogen Ion

Enzyme or complex: Testosterone 17-beta-dehydrogenase 3 (Inactive hydroxysteroid dehydrogenase-like protein 1, Hsdl1, UniProt Q8BTX9)